Pathway: Peptidoglycan biosynthesis - Agromyces badenianii
KEGG pathway agm00550
Organism: Agromyces badenianii (Prokaryotes > Bacteria > Actinomycetota > Agromyces)
Derived from the reference map by orthology, which does not show that the pathway is active here.
Only part of this genome's gene assignments is listed here.
Class: Metabolism > Glycan biosynthesis and metabolism

## Reactions
UDP-N-acetyl-alpha-D-glucosamine => UDP-N-acetyl-3-(1-carboxyvinyl)-D-glucosamine. Phosphoenolpyruvate + UDP-N-acetyl-alpha-D-glucosamine <=> UDP-N-acetyl-3-(1-carboxyvinyl)-D-glucosamine + Orthophosphate (R00660, EC 2.5.1.7). Catalysed by UDP-N-acetylglucosamine 1-carboxyvinyltransferase: murA (DCE93_09110).
UDP-N-acetyl-3-(1-carboxyvinyl)-D-glucosamine => UDP-N-acetylmuramate. UDP-N-acetylmuramate + NAD+ <=> UDP-N-acetyl-3-(1-carboxyvinyl)-D-glucosamine + NADH + H+ (R03191, EC 1.3.1.98). Catalysed by UDP-N-acetylmuramate dehydrogenase: DCE93_01920.
UDP-N-acetylmuramate => UDP-N-acetylmuramoyl-L-alanine. ATP + UDP-N-acetylmuramate + L-Alanine <=> ADP + Orthophosphate + UDP-N-acetylmuramoyl-L-alanine (R03193, EC 6.3.2.8). Catalysed by UDP-N-acetylmuramate--alanine ligase: DCE93_06390.
UDP-N-acetylmuramoyl-L-alanine => UDP-N-acetylmuramoyl-L-alanyl-D-glutamate. ATP + UDP-N-acetylmuramoyl-L-alanine + D-Glutamate <=> ADP + Orthophosphate + UDP-N-acetylmuramoyl-L-alanyl-D-glutamate (R02783, EC 6.3.2.9). Catalysed by UDP-N-acetylmuramoylalanine--D-glutamate ligase: DCE93_06375.
UDP-N-acetylmuramoyl-L-alanyl-gamma-D-glutamyl-L-lysine + D-Alanyl-D-alanine => UDPMurNAc(oyl-L-Ala-D-gamma-Glu-L-Lys-D-Ala-D-Ala). ATP + UDP-N-acetylmuramoyl-L-alanyl-gamma-D-glutamyl-L-lysine + D-Alanyl-D-alanine <=> ADP + Orthophosphate + UDPMurNAc(oyl-L-Ala-D-gamma-Glu-L-Lys-D-Ala-D-Ala) (R04573, EC 6.3.2.10). Catalysed by UDP-N-acetylmuramoyl-tripeptide--D-alanyl-D-alanine ligase: DCE93_06365.
UDPMurNAc(oyl-L-Ala-D-gamma-Glu-L-Lys-D-Ala-D-Ala) + di-trans,poly-cis-Undecaprenyl phosphate => MurAc(oyl-L-Ala-D-gamma-Glu-L-Lys-D-Ala-D-Ala)-diphospho-undecaprenol. UDPMurNAc(oyl-L-Ala-D-gamma-Glu-L-Lys-D-Ala-D-Ala) + di-trans,poly-cis-Undecaprenyl phosphate <=> UMP + MurAc(oyl-L-Ala-D-gamma-Glu-L-Lys-D-Ala-D-Ala)-diphospho-undecaprenol (R05629, EC 2.7.8.13). Catalysed by phospho-N-acetylmuramoyl-pentapeptide-transferase: DCE93_06370.
MurAc(oyl-L-Ala-D-gamma-Glu-L-Lys-D-Ala-D-Ala)-diphospho-undecaprenol => Undecaprenyl-diphospho-N-acetylmuramoyl-(N-acetylglucosamine)-L-alanyl-gamma-D-glutamyl-L-lysyl-D-alanyl-D-alanine. MurAc(oyl-L-Ala-D-gamma-Glu-L-Lys-D-Ala-D-Ala)-diphospho-undecaprenol + UDP-N-acetyl-alpha-D-glucosamine <=> Undecaprenyl-diphospho-N-acetylmuramoyl-(N-acetylglucosamine)-L-alanyl-gamma-D-glutamyl-L-lysyl-D-alanyl-D-alanine + UDP (R05662, EC 2.4.1.227). Catalysed by UDP-N-acetylglucosamine--N-acetylmuramyl-(pentapeptide) pyrophosphoryl-undecaprenol N-acetylglucosamine transferase: murG (DCE93_06385).
Undecaprenyl-diphospho-N-acetylmuramoyl-(N-acetylglucosamine)-L-alanyl-gamma-D-glutamyl-L-lysyl-D-alanyl-D-alanine => Undecaprenyl-diphospho-N-acetylmuramoyl-(N-acetylglucosamine)-L-alanyl-D-isoglutaminyl-L-lysyl-D-alanyl-D-alanine. ATP + Undecaprenyl-diphospho-N-acetylmuramoyl-(N-acetylglucosamine)-L-alanyl-gamma-D-glutamyl-L-lysyl-D-alanyl-D-alanine + Ammonia <=> ADP + Orthophosphate + Undecaprenyl-diphospho-N-acetylmuramoyl-(N-acetylglucosamine)-L-alanyl-D-isoglutaminyl-L-lysyl-D-alanyl-D-alanine (R05030, EC 6.3.5.13). Catalysed by lipid II isoglutaminyl synthase (glutamine-hydrolysing): DCE93_07215.
UDP-N-acetylmuramoyl-L-alanyl-D-glutamate => UDP-N-acetylmuramoyl-L-alanyl-gamma-D-glutamyl-meso-2,6-diaminopimelate. ATP + UDP-N-acetylmuramoyl-L-alanyl-D-glutamate + meso-2,6-Diaminoheptanedioate <=> ADP + Orthophosphate + UDP-N-acetylmuramoyl-L-alanyl-gamma-D-glutamyl-meso-2,6-diaminopimelate (R02788, EC 6.3.2.13). Catalysed by UDP-N-acetylmuramoyl-L-alanyl-D-glutamate--2,6-diaminopimelate ligase: DCE93_06360.
UDP-N-acetylmuramoyl-L-alanyl-gamma-D-glutamyl-meso-2,6-diaminopimelate + D-Alanyl-D-alanine => UDP-N-acetylmuramoyl-L-alanyl-D-glutamyl-6-carboxy-L-lysyl-D-alanyl-D-alanine. ATP + UDP-N-acetylmuramoyl-L-alanyl-gamma-D-glutamyl-meso-2,6-diaminopimelate + D-Alanyl-D-alanine <=> ADP + Orthophosphate + UDP-N-acetylmuramoyl-L-alanyl-D-glutamyl-6-carboxy-L-lysyl-D-alanyl-D-alanine (R04617, EC 6.3.2.10). Catalysed by UDP-N-acetylmuramoyl-tripeptide--D-alanyl-D-alanine ligase: DCE93_06365.
UDP-N-acetylmuramoyl-L-alanyl-D-glutamyl-6-carboxy-L-lysyl-D-alanyl-D-alanine + di-trans,poly-cis-Undecaprenyl phosphate => Undecaprenyl-diphospho-N-acetylmuramoyl-L-alanyl-D-glutamyl-meso-2,6-diaminopimeloyl-D-alanyl-D-alanine. UDP-N-acetylmuramoyl-L-alanyl-D-glutamyl-6-carboxy-L-lysyl-D-alanyl-D-alanine + di-trans,poly-cis-Undecaprenyl phosphate <=> UMP + Undecaprenyl-diphospho-N-acetylmuramoyl-L-alanyl-D-glutamyl-meso-2,6-diaminopimeloyl-D-alanyl-D-alanine (R05630, EC 2.7.8.13). Catalysed by phospho-N-acetylmuramoyl-pentapeptide-transferase: DCE93_06370.
Undecaprenyl-diphospho-N-acetylmuramoyl-L-alanyl-D-glutamyl-meso-2,6-diaminopimeloyl-D-alanyl-D-alanine => Undecaprenyl-diphospho-N-acetylmuramoyl-(N-acetylglucosamine)-L-alanyl-D-glutamyl-meso-2,6-diaminopimeloyl-D-alanyl-D-alanine. Undecaprenyl-diphospho-N-acetylmuramoyl-L-alanyl-D-glutamyl-meso-2,6-diaminopimeloyl-D-alanyl-D-alanine + UDP-N-acetyl-alpha-D-glucosamine <=> Undecaprenyl-diphospho-N-acetylmuramoyl-(N-acetylglucosamine)-L-alanyl-D-glutamyl-meso-2,6-diaminopimeloyl-D-alanyl-D-alanine + UDP (R05032, EC 2.4.1.227). Catalysed by UDP-N-acetylglucosamine--N-acetylmuramyl-(pentapeptide) pyrophosphoryl-undecaprenol N-acetylglucosamine transferase: murG.
UDP-N-acetyl-3-(1-carboxyvinyl)-D-glucosamine => UDP-N-acetylmuramate. UDP-N-acetylmuramate + NADP+ <=> UDP-N-acetyl-3-(1-carboxyvinyl)-D-glucosamine + NADPH + H+ (R03192, EC 1.3.1.98). Catalysed by UDP-N-acetylmuramate dehydrogenase: DCE93_01920.
D-Alanine <=> D-Alanyl-D-alanine. ATP + 2 D-Alanine <=> ADP + Orthophosphate + D-Alanyl-D-alanine (R01150, EC 6.3.2.4). Catalysed by D-alanine-D-alanine ligase: DCE93_09095, DCE93_14320.
trans,trans-Farnesyl diphosphate => di-trans,poly-cis-Undecaprenyl diphosphate. trans,trans-Farnesyl diphosphate + 8 Isopentenyl diphosphate <=> di-trans,poly-cis-Undecaprenyl diphosphate + 8 Diphosphate (R06447, EC 2.5.1.31). Catalysed by undecaprenyl diphosphate synthase: DCE93_06720.
di-trans,poly-cis-Undecaprenyl diphosphate => di-trans,poly-cis-Undecaprenyl phosphate. di-trans,poly-cis-Undecaprenyl diphosphate + H2O <=> di-trans,poly-cis-Undecaprenyl phosphate + Orthophosphate (R05627, EC 3.6.1.27). Catalysed by undecaprenyl-diphosphatase: DCE93_07465.

## Other genes on the map
DCE93_06355: penicillin-binding protein 2 [K03587; EC 3.4.16.4]
DCE93_00110: cell division protein FtsW [K03588; EC 2.4.99.28]
ftsW (DCE93_06380): putative lipid II flippase FtsW [K03588; EC 2.4.99.28]
DCE93_00105: cell division protein FtsI [K05364]
DCE93_07535: D-alanyl-D-alanine carboxypeptidase [K07258; EC 3.4.16.4]
DCE93_08680: hypothetical protein [K07258; EC 3.4.16.4]
DCE93_10250: D-alanyl-D-alanine carboxypeptidase/D-alanyl-D-alanine-endopeptidase [K07259; EC 3.4.16.4, 3.4.21.-]
DCE93_01145: hypothetical protein [K07260; EC 3.4.17.14]
